One subsystem of AGORA2 Bacteroides caecimuris I48, a genome-scale metabolic model of Bacteroides caecimuris I48, version 2.01: 9 reactions and 8 genes.

- 5-amino-1-(5-phospho-D-ribosyl)imidazole-4-carboxylate + H+ → 5-amino-1-(5-phospho-D-ribosyl)imidazole + CO2 in the cytosol. 5aizc decarboxylase (EC 4.1.1.21), encoded by (ADH74_RS15320 and unknown gene) or ADH74_RS15320.
- Adenosine + H2O → Adenine + D-ribose in the cytosol. adenosine hydrolase (EC 3.2.2.8), encoded by ADH74_RS02470.
- 2-deoxyadenosine + phosphate ⇌ 2-Deoxy-D-ribose 1-phosphate + Adenine in the cytosol. Purine-Nucleoside Phosphorylase (Deoxyadenosine) (EC 2.4.2.1), encoded by ADH74_RS04100 or ADH74_RS14505.
- Deoxyguanosine + phosphate ⇌ 2-Deoxy-D-ribose 1-phosphate + Guanine in the cytosol. Purine-Nucleoside Phosphorylase (Deoxyguanosine) (EC 2.4.2.1, 2.4.2.4), encoded by ADH74_RS14505 or ADH74_RS04100.
- Deoxyinosine + phosphate ⇌ 2-Deoxy-D-ribose 1-phosphate + Hypoxanthine in the cytosol. Purine-Nucleoside Phosphorylase (Deoxyinosine) (EC 2.4.2.1, 2.4.2.4), encoded by ADH74_RS04100 or ADH74_RS14505.
- Inosine + phosphate ⇌ Hypoxanthine + alpha-D-Ribose 1-phosphate in the cytosol. Purine-Nucleoside Phosphorylase (Inosine) (EC 2.4.2.1, 2.4.2.15), encoded by ADH74_RS14505 or ADH74_RS04100.
- Guanosine + phosphate ⇌ Guanine + alpha-D-Ribose 1-phosphate in the cytosol. Purine-Nucleoside Phosphorylase (Guanosine) (EC 2.4.2.1, 2.4.2.15), encoded by ADH74_RS14505 or ADH74_RS04100.
- H2O + IMP → Inosine + phosphate in the cytosol. 5-Nucleotidase (IMP) (EC 3.1.3.5, 3.1.3.99), encoded by ADH74_RS15175 or ADH74_RS15170.
- Diphosphate + Xanthosine 5-phosphate ⇌ 5-Phospho-alpha-D-ribose 1-diphosphate + Xanthine in the cytosol. Xanthine phosphoribosyltransferase, reversible (EC 2.4.2.22, 2.4.2.8), encoded by ADH74_RS05130 or ADH74_RS09590.

Genes: ADH74_RS15320, ADH74_RS02470, ADH74_RS15175, ADH74_RS15170, ADH74_RS04100, ADH74_RS14505, ADH74_RS05130, ADH74_RS09590

Subsystem: Purine catabolism